16S rRNA modification in Qingshengfaniella alkalisoli LN3S51

Genome GCF_007855645.1 (Alphaproteobacteria); 12 of 16 orthologous groups present.

- RsmA, 16S rRNA A1518 and A1519 N6-dimethyltransferase RsmA/KsgA/DIM1 (COG0030; EC 2.1.1.182): FPZ52_RS03085 (WP_146363595.1, 279 aa)
- RsmB, 16S rRNA C967 or C1407 C5-methylase, RsmB/RsmF family (COG0144; EC 2.1.1.176): FPZ52_RS06965 (WP_146364768.1, 389 aa), FPZ52_RS10085 (WP_146365309.1, 429 aa)
- RsmC, 16S rRNA G1207 or 23S rRNA G1835 methylase RsmC/RlmG (COG2813; EC 2.1.1.172;EC 2.1.1.174): FPZ52_RS02720 (WP_146363460.1, 330 aa)
- RsmD, 16S rRNA G966 N2-methylase RsmD (COG0742; EC 2.1.1.171): FPZ52_RS09980 (WP_146365288.1, 190 aa)
- RsmE, 16S rRNA U1498 N3-methylase RsmE (COG1385; EC 2.1.1.193): FPZ52_RS08695 (WP_146365067.1, 241 aa)
- RsmG, 16S rRNA G527 N7-methylase RsmG (COG0357; EC 2.1.1.170): FPZ52_RS10415 (WP_146365365.1, 208 aa)
- RmsH, 16S rRNA C1402 N4-methylase RsmH (COG0275; EC 2.1.1.199): FPZ52_RS07345 (WP_146364839.1, 328 aa)
- RsmI, 16S rRNA C1402 (ribose-2'-O) methylase RsmI (COG0313; EC 2.1.1.198): FPZ52_RS08570 (WP_205758579.1, 288 aa)
- RimM, 16S rRNA maturation factor RimM (COG0806): FPZ52_RS09030 (WP_146365125.1, 172 aa)
- RsuA, 16S rRNA U516 or 23S rRNA U2605 pseudouridylate synthase RsuA (COG1187; EC 5.4.99.19): FPZ52_RS08410 (WP_146365017.1, 263 aa)
- YbeY, 16S rRNA maturation RNase YbeY (COG0319): FPZ52_RS02830 (WP_146363503.1, 167 aa)
- RlmE, 16S rRNA U1369 methylase RlmE/FtsJ (COG0293): FPZ52_RS04140 (WP_146363992.1, 236 aa)
Not found in this genome: IMP4 (COG2136), Nop10 (COG2260), Tsr3 (COG2042), GAR1 (COG3277)
